4-aminobutanoate degradation in Massariosphaeria phaeospora

Class: Amino-acid degradation. Proteins placed by automatic annotation (unreviewed entries).

Member: succinate-semialdehyde dehydrogenase (NAD(+)) (EC 1.2.1.24); succinate-semialdehyde dehydrogenase [NAD(P)(+)] (EC 1.2.1.16); succinate-semialdehyde dehydrogenase (NADP(+)) (EC 1.2.1.79). Genes: BDV95DRAFT_501546 (A0A7C8M510)
  succinate semialdehyde + NAD(+) + H2O = succinate + NADH + 2 H(+) [RHEA:13217]
  succinate semialdehyde + NADP(+) + H2O = succinate + NADPH + 2 H(+) [RHEA:13213]
